GRIA3: predicted functional interactions
Reactome functional interaction network. Organism: Homo sapiens.

GRIA3 has a predicted functional interaction (classifier score) with GRIA4 (0.98), GRIN2D (0.93).